# Redox homeostasis > thiol-based redox regulation > thioredoxin activities > F-type thioredoxin

Organism: Oryza brachyantha
Source: MapMan bin assignment (PLAZA 5.0)

Genes assigned to this bin (1):
- LOC102720927 (thioredoxin F, chloroplastic)

Identifier: 10.4.3.1
Parent bin: Redox homeostasis > thiol-based redox regulation > thioredoxin activities
